A KEGG organism pathway
Organism: Devosia oryziradicis (Prokaryotes > Bacteria > Alphaproteobacteria > Devosia)
Derived from the reference map by orthology, which does not show that the pathway is active here.

Reactions:
4-Fumarylacetoacetate => Fumarate + Acetoacetate. Acetoacetate + Fumarate <=> 4-Fumarylacetoacetate + H2O (R01364, EC 3.7.1.2). Catalysed by fumarylacetoacetate (FAA) hydrolase: JI749_14545.
3-Vinylcatechol => 2-Hydroxy-6-oxoocta-2,4,7-trienoate. 3-Vinylcatechol + Oxygen <=> 2-Hydroxy-6-oxoocta-2,4,7-trienoate (R05404, EC 1.13.11.2). Catalysed by catechol 2,3-dioxygenase: JI749_17190.

This pathway is Styrene degradation - Devosia oryziradicis.
KEGG pathway doy00643
Class: Metabolism > Xenobiotics biodegradation and metabolism
